Organism: Coffea canephora
Source: MapMan bin assignment (PLAZA 5.0)

Genes assigned to this bin (1):
- Cc10_g15970

MapMan bin: Vesicle trafficking > post-Golgi trafficking > vesicle tethering > RAB-GTPase membrane association > RAB-GTPase geranylgeranyltransferase (RGT) complex > subunit alpha
Identifier: 22.3.4.4.1.1
Parent bin: Vesicle trafficking > post-Golgi trafficking > vesicle tethering > RAB-GTPase membrane association > RAB-GTPase geranylgeranyltransferase (RGT) complex
